Upstream protein: SCYL3
Organism: Homo sapiens
Modification: phosphorylation
Evidence: text mining, prediction, high-throughput screens or automatic expansion of pathway diagrams; not curated as such by hand; the effect may be indirect
Protein name: Protein-associating with the carboxyl-terminal domain of ezrin

Proteins and sites reported downstream:
1. CBL: Ser667 [PhosphoNetworks]